Alpha-ribazole biosynthesis in Massiliimalia timonensis

Class: Nucleoside biosynthesis. Proteins placed by automatic annotation (unreviewed entries).

Sub-pathway: alpha-ribazole from 5,6-dimethylbenzimidazole
Step 1 of 2: nicotinate-nucleotide--dimethylbenzimidazole phosphoribosyltransferase (EC 2.4.2.21). Genes: cobT (H8702_11755, A0A8J6PLC4)
  5,6-dimethylbenzimidazole + nicotinate beta-D-ribonucleotide = alpha-ribazole 5'-phosphate + nicotinate + H(+) [RHEA:11196]
